One subsystem of AGORA2 Clostridium sticklandii DSM 519, a genome-scale metabolic model of Clostridium sticklandii DSM 519, version 2.01: 11 reactions and 8 genes.

1. adenylsuccinate lyase, EC 4.3.2.2
   N6-(1,2-Dicarboxyethyl)-AMP <=> AMP + Fumarate  (cytosol)
   Genes: 499177.3.peg.1226

2. adenylosuccinate lyase, EC 4.3.2.2
   (S)-2-[5-Amino-1-(5-phospho-D-ribosyl)imidazole-4-carboxamido]succinate <=> 5-Amino-1-(5-Phospho-D-ribosyl)imidazole-4-carboxamide + Fumarate  (cytosol)
   Genes: 499177.3.peg.1226

3. Phosphoribosylaminoimidazolecarboxamide Formyltransferase, EC 2.1.2.3
   10-Formyltetrahydrofolate + 5-Amino-1-(5-Phospho-D-ribosyl)imidazole-4-carboxamide <=> 5-Formamido-1-(5-phospho-D-ribosyl)imidazole-4-carboxamide + 5,6,7,8-Tetrahydrofolate  (cytosol)
   Genes: 499177.3.337_12.peg

4. IMP Cyclohydrolase, EC 2.1.2.3, 3.5.4.10
   H2O + IMP <=> 5-Formamido-1-(5-phospho-D-ribosyl)imidazole-4-carboxamide  (cytosol)
   Genes: 499177.3.337_12.peg

5. Glutamine Phosphoribosyldiphosphate Amidotransferase, EC 2.4.2.14
   L-glutamine + H2O + 5-Phospho-alpha-D-ribose 1-diphosphate => L-glutamate + Diphosphate + 5-Phospho-beta-D-ribosylamine  (cytosol)
   Genes: 499177.3.334.peg

6. phosphoribosylglycinamide synthetase, EC 6.3.4.13
   ATP + Glycine + 5-Phospho-beta-D-ribosylamine => ADP + N1-(5-Phospho-D-ribosyl)glycinamide + H+ + phosphate  (cytosol)
   Genes: 499177.3.338_5_6.peg

7. phosphoribosylglycinamide formyltransferase, irreversible, EC 2.1.2.2
   10-Formyltetrahydrofolate + N1-(5-Phospho-D-ribosyl)glycinamide => N2-Formyl-N1-(5-phospho-D-ribosyl)glycinamide + H+ + 5,6,7,8-Tetrahydrofolate  (cytosol)
   Genes: 499177.3.336_3.peg

8. Phosphoribosylformylglycinamidine Synthase, EC 6.3.5.3
   ATP + N2-Formyl-N1-(5-phospho-D-ribosyl)glycinamide + L-glutamine + H2O => ADP + 2-(Formamido)-N1-(5-phospho-D-ribosyl)acetamidine + L-glutamate + H+ + phosphate  (cytosol)
   Genes: 499177.3.338_5_6.peg or 499177.3.338_5_6.peg

9. phosphoribosylaminoimidazole synthase, EC 6.3.3.1
   ATP + 2-(Formamido)-N1-(5-phospho-D-ribosyl)acetamidine => ADP + 5-amino-1-(5-phospho-D-ribosyl)imidazole + 2 H+ + phosphate  (cytosol)
   Genes: 499177.3.335_8.peg

10. Phosphoribosylaminoimidazole carboxylase, EC 4.1.1.21
   5-amino-1-(5-phospho-D-ribosyl)imidazole + ATP + Bicarbonate => 5-amino-1-(5-phospho-D-ribosyl)imidazole-4-carboxylate + ADP + H+ + phosphate  (cytosol)
   Genes: 499177.3.332_22.peg

11. phosphoribosylaminoimidazolesuccinocarboxamide synthase, EC 6.3.2.6
   5-amino-1-(5-phospho-D-ribosyl)imidazole-4-carboxylate + L-aspartate + ATP => (S)-2-[5-Amino-1-(5-phospho-D-ribosyl)imidazole-4-carboxamido]succinate + ADP + H+ + phosphate  (cytosol)
   Genes: 499177.3.333_10.peg

Genes: 499177.3.peg.1226, 499177.3.337_12.peg, 499177.3.332_22.peg, 499177.3.336_3.peg, 499177.3.334.peg, 499177.3.338_5_6.peg, 499177.3.335_8.peg, 499177.3.333_10.peg

Subsystem: Purine synthesis